Pathway: Xylene degradation - Sulfurimicrobium lacus skT11
KEGG pathway slac00622
Organism: Sulfurimicrobium lacus skT11 (Prokaryotes > Bacteria > Betaproteobacteria > Sulfurimicrobium)
The steps and any description are KEGG's general ones. This genome's genes are matched to them by orthology.
Only part of this genome's gene assignments is listed here.
Class: Metabolism > Xenobiotics biodegradation and metabolism

[Reactions]
- 2-Hydroxy-5-methyl-cis,cis-muconate <=> 2-Oxo-5-methyl-cis-muconate (R05389, EC 5.3.2.6). Catalysed by 4-oxalocrotonate tautomerase: SKTS_19040.
